Organism: Rattus norvegicus (translated from human by orthology)
Evidence: text mining, prediction, high-throughput screens or automatic expansion of pathway diagrams; not curated as such by hand

Text-mined or predicted regulation:
1. Transcription factors without a cited paper, each regulates transcription of [this gene product]: A0A8I5ZMQ8, Ets1, Foxa1, Gata2, Hnf4a, Spi1, Zfp263 [PAZAR, DoRothEA confidence D]; A0A8I5ZY95, A0A8I6AE94, A6IQQ6, A6JL80, Cebpd, E2f4, Foxk2, Hmbox1, Irf2, Myc, Nfe2, Nfe2l2, Rbpj, Sox6, Zfx, Znf750 [ReMap, DoRothEA confidence D]; A6HJD2, A6JL60 [ENCODE-proximal]; Nr2c2 [HOCOMOCO, ReMap, DoRothEA confidence C]; Tfdp1 [ARACNe-GTEx, ReMap, DoRothEA confidence C]

Target: A0A8I5ZKU0
Identifier: A0A8I5ZKU0